Clusters of the STRING functional association network
Organism: Providencia stuartii

Mixed, incl. Collagen binding, and DNA primase activity: APG50217.1, APG53170.1, APG51080.1, APG51114.1, APG52921.1
Mixed, incl. Siderophore transmembrane transport, and Sigma-70, region 4: APG53190.1, APG51116.1, fecI_2, APG51341.1, pupA, yddA, yhjJ_2
Mixed, incl. Bacterial surface antigen (D15), and Dolichyl-phosphate-mannose-protein mannosyltransferase: BGK56_11260, APG51494.1, APG51495.1, APG51496.1, APG51963.1
Mixed, incl. Opine dehydrogenase, and TonB-dependent siderophore receptor: APG51877.1, APG51878.1, mdtH_2, APG51880.1, fcuA
Mixed, incl. Bacterial-type flagellum-dependent swarming motility, and Siderophore uptake transmembrane transporter activity: BGK56_07445, APG50785.1, php, APG50787.1, APG50788.1
tRNA-dihydrouridine synthase, and EF-G domain III/V-like: prfC, dus_3, typA, fis, dus_2
MSF-type transporter YcaD-like, and Sulfite exporter TauE/SafE: fic, ycaD_1, ycaD_2, APG51433.1, rghR
Uncharacterized: BGK56_09050, APG51079.1, APG51083.1, APG51089.1, APG51091.1
Phosphoethanolamine transferase, and Protein of unknown function DUF805: yhaI, lplA, APG51127.1, APG51129.1, yhbX
Mixed, incl. Solute carrier family 13, and Cupin domain: ybhI_1, APG49572.1, APG49574.1, sdcS_2, APG52170.1, APG53064.1
Mostly uncharacterized, incl. PAAR motif, and Amidase activity: BGK56_00100, sinR, APG49643.1, APG53131.1, APG49758.1, BGK56_04400, APG50232.1, APG50233.1, APG50234.1, APG50235.1, APG50237.1, APG51139.1, APG51333.1, yhjD, APG51717.1, APG51718.1, APG51719.1, APG51720.1, APG51721.1, APG51722.1, APG51723.1, APG51798.1, APG51930.1, APG52278.1, APG52467.1, selA_1, APG52469.1, APG52470.1, APG52471.1, APG52472.1, APG52473.1, APG52474.1, APG52680.1, BGK56_18375, BGK56_18940, aarA, APG52900.1, APG53103.1, APG53104.1, APG53105.1, APG53106.1
Mostly uncharacterized, incl. Amidase activity, and RNA biosynthetic process: BGK56_00100, sinR, APG49643.1, APG53131.1, APG49758.1, BGK56_04400, APG50232.1, APG50233.1, APG50234.1, APG50235.1, APG50237.1, APG51139.1, APG51333.1, yhjD, APG51798.1, APG51930.1, APG52278.1, APG52467.1, selA_1, APG52469.1, APG52470.1, APG52471.1, APG52472.1, APG52473.1, APG52474.1, APG52680.1, BGK56_18375, BGK56_18940, aarA, APG52900.1, APG53103.1, APG53104.1, APG53105.1, APG53106.1
Mostly uncharacterized, incl. Amidase activity, and PRD domain: BGK56_00100, APG49758.1, BGK56_04400, APG50232.1, APG50233.1, APG50234.1, APG50235.1, APG50237.1, APG51139.1, APG51333.1, APG51798.1, APG51930.1, APG52278.1, APG52467.1, selA_1, APG52469.1, APG52470.1, APG52471.1, APG52472.1, APG52473.1, APG52474.1, APG52680.1, BGK56_18375, BGK56_18940, APG52900.1, APG53103.1, APG53104.1, APG53105.1, APG53106.1
Mostly uncharacterized, incl. Amidase activity, and Antitermination protein: BGK56_00100, APG49758.1, BGK56_04400, APG50232.1, APG50233.1, APG50234.1, APG50237.1, APG51139.1, APG51333.1, APG51798.1, APG51930.1, APG52278.1, APG52680.1, BGK56_18375, BGK56_18940, APG53103.1, APG53104.1, APG53105.1, APG53106.1
Mixed, incl. Amidase activity, and Antitermination protein: APG49758.1, BGK56_04400, APG50232.1, APG50233.1, APG50234.1, APG50237.1, APG51139.1, APG51930.1, APG52680.1, APG53103.1, APG53104.1, APG53105.1, APG53106.1
Mixed, incl. Amidase activity, and Host cell cytoplasm: BGK56_04400, APG50232.1, APG50233.1, APG50234.1, APG50237.1
Mixed, incl. L-seryl-tRNA selenium transferase-like, and Amidohydrolase-related: APG52467.1, selA_1, APG52469.1, APG52470.1, APG52471.1
Mixed, incl. AzlC protein, and Branched-chain amino acid transport, AzlD: sinR, APG49643.1, APG53131.1, yhjD, aarA
Mixed, incl. PAAR motif: APG51718.1, APG51719.1, APG51720.1, APG51721.1, APG51722.1, APG51723.1
Mostly uncharacterized, incl. Modulation of process of another organism, and Bacteriophage Mx8, p63, C-terminal: APG50246.1, APG50247.1, APG50248.1, APG50249.1, APG50250.1, APG50251.1, APG50252.1, APG50253.1, APG50254.1, APG50255.1, APG50256.1, APG50257.1, APG50258.1, APG50259.1, APG50260.1, APG50261.1
Mixed, incl. Phage Mu protein F like protein, and Bacteriophage Mx8, p63, C-terminal: APG50257.1, APG50258.1, APG50259.1, APG50260.1, APG50261.1
Mostly uncharacterized, incl. Negative regulation of cell death: APG50247.1, APG50248.1, APG50249.1, APG50250.1, APG50251.1, APG50252.1, APG50253.1
Mixed, incl. Iron-containing alcohol dehydrogenase, and Transcription regulator YbiH, C-terminal: yghU, yqhD, cya, APG49953.1, APG49954.1, mgsA
Mixed, incl. Protein transmembrane transport, and Hcp1-like superfamily: APG49479.1, wapA_4, APG49481.1, APG49482.1, APG49483.1, hcpA_3, APG49988.1, APG49989.1, APG53142.1, APG50147.1, APG50148.1, hcpA_2, APG50696.1, APG51187.1, hcpA_2-2, BGK56_12505, APG51725.1, APG51726.1, APG51727.1, APG51728.1, APG51729.1, hcpA_6, APG51731.1, APG51732.1, APG51733.1, APG51734.1, APG51735.1, clpV1, APG51737.1, APG51738.1, APG51739.1, APG51740.1, APG51741.1, APG51742.1, APG51743.1, APG51744.1, APG51745.1, APG51817.1, BGK56_17190, APG52581.1, APG52582.1
Mixed, incl. Protein transmembrane transport, and Hcp1-like superfamily: APG49479.1, wapA_4, APG49481.1, APG49482.1, APG49483.1, hcpA_3, APG51187.1, hcpA_2-2, BGK56_12505, APG51725.1, APG51726.1, APG51727.1, APG51728.1, APG51729.1, hcpA_6, APG51731.1, APG51732.1, APG51733.1, APG51734.1, APG51735.1, clpV1, APG51737.1, APG51738.1, APG51739.1, APG51740.1, APG51741.1, APG51742.1, APG51743.1, APG51744.1, APG51745.1, BGK56_17190, APG52581.1, APG52582.1
Protein transmembrane transport, and Hcp1-like superfamily: hcpA_3, APG51187.1, hcpA_2-2, BGK56_12505, APG51725.1, APG51726.1, APG51727.1, APG51728.1, APG51729.1, hcpA_6, APG51731.1, APG51732.1, APG51733.1, APG51734.1, APG51735.1, clpV1, APG51737.1, APG51738.1, APG51739.1, APG51740.1, APG51741.1, APG51742.1, APG51743.1, APG51744.1, APG51745.1, APG52581.1, APG52582.1
Protein transmembrane transport, and Type VI secretion system effector, Hcp: APG51727.1, APG51728.1, APG51729.1, hcpA_6, APG51731.1, APG51732.1, APG51733.1, APG51734.1, APG51735.1, clpV1, APG51737.1, APG51738.1, APG51739.1, APG51740.1, APG51741.1, APG51742.1, APG51743.1, APG51744.1, APG51745.1, APG52581.1, APG52582.1
Protein transmembrane transport: APG51728.1, APG51729.1, hcpA_6, APG51732.1, APG51733.1, clpV1, APG51737.1, APG51738.1, APG51739.1, APG51740.1, APG51741.1, APG51742.1, APG51743.1, APG51744.1, APG51745.1
Protein transmembrane transport: APG51732.1, APG51733.1, APG51737.1, APG51738.1, APG51739.1, APG51741.1, APG51742.1, APG51743.1, APG51744.1, APG51745.1
Type IV / VI secretion system, DotU, and Protein transmembrane transport: APG51737.1, APG51739.1, APG51743.1, APG51744.1, APG51745.1
Mixed, incl. Peptidase S1C, and Small GTP-binding protein domain: recO, era, APG50610.1, lepB, lepA, rseC, rseB, rseA, rpoE, tesB, degS, degQ
Mixed, incl. K Homology domain, type 2, and Positive regulation of translation: recO, era, APG50610.1, lepB, lepA
Mixed, incl. Rhs repeat-associated core, and Phage tail baseplate hub (GPD): APG49479.1, wapA_4, APG49481.1, APG49482.1, APG49483.1, BGK56_17190
Mixed, incl. Cell killing, and Catalase superfamily: APG49988.1, APG49989.1, APG53142.1, APG50696.1, APG51817.1
Sel1-like repeat: hcpC_2, APG50507.1, hcpC_1, APG52466.1, podJ_3
Mixed, incl. Single-stranded DNA binding, and Regulation of cellular component organization: APG51064.1, APG51065.1, APG51066.1, APG51067.1, APG51068.1
Mixed, incl. Listeria monocytogenes entry into host cells, and Cellular detoxification: grxB, APG49948.1, APG50008.1, yciB, yfgD, cat3, APG50225.1, APG50240.1, BGK56_05295, APG50419.1, APG50516.1, yfeX, tehB, rumA, APG50935.1, APG50936.1, tpd, APG53179.1, efeU, efeO, efeB, tetC_2, tetA_1-2, tetR_1, APG50957.1, APG50958.1, yqjZ, arnT_3, dltB, APG51498.1, APG51499.1, dsbA, rdoA, yihD, yqjI_2, tetR_2, APG52312.1, yhhQ, grxA, APG52951.1, yccS
Mixed, incl. Listeria monocytogenes entry into host cells, and Glutaredoxin active site: grxB, APG50008.1, yciB, yfgD, cat3, APG50225.1, APG50240.1, BGK56_05295, APG50419.1, tehB, tetC_2, tetA_1-2, tetR_1, APG50957.1, APG50958.1, yqjZ, dltB, APG51498.1, APG51499.1, dsbA, rdoA, yihD, APG52312.1, yhhQ, grxA, APG52951.1, yccS
Mixed, incl. Listeria monocytogenes entry into host cells, and SGNH hydrolase-type esterase domain: grxB, APG50008.1, cat3, APG50225.1, APG50240.1, BGK56_05295, APG50419.1, tehB, tetC_2, tetA_1-2, tetR_1, APG50957.1, APG50958.1, yqjZ, dltB, APG51498.1, APG51499.1, APG52312.1
Mixed, incl. Listeria monocytogenes entry into host cells, and DNA-binding HTH domain, TetR-type, conserved site: APG50008.1, cat3, APG50225.1, BGK56_05295, APG50419.1, tetC_2, tetA_1-2, tetR_1, APG50957.1, APG50958.1, yqjZ, APG52312.1
